Pathway: Monobactam biosynthesis - Dietzia psychralcaliphila
KEGG pathway dpc00261
Organism: Dietzia psychralcaliphila (Prokaryotes > Bacteria > Actinomycetota > Dietzia)
Derived from the reference map by orthology, which does not show that the pathway is active here.
Class: Metabolism > Biosynthesis of other secondary metabolites

Reactions:
- L-Aspartate => 4-Phospho-L-aspartate. ATP + L-Aspartate <=> ADP + 4-Phospho-L-aspartate (R00480, EC 2.7.2.4). Catalysed by aspartate kinase: A6048_02015.
- Sulfate => Adenylyl sulfate. ATP + Sulfate <=> Diphosphate + Adenylyl sulfate (R00529, EC 2.7.7.4). Catalysed by bifunctional enzyme CysN/CysC: A6048_13190; sulfate adenylyltransferase subunit 2: A6048_13195.
- Pyruvate + L-Aspartate 4-semialdehyde => (2S,4S)-4-Hydroxy-2,3,4,5-tetrahydrodipicolinate. L-Aspartate 4-semialdehyde + Pyruvate <=> (2S,4S)-4-Hydroxy-2,3,4,5-tetrahydrodipicolinate + H2O (R10147, EC 4.3.3.7). Catalysed by 4-hydroxy-tetrahydrodipicolinate synthase: A6048_09110, A6048_16270, A6048_17115.
- (2S,4S)-4-Hydroxy-2,3,4,5-tetrahydrodipicolinate => 2,3,4,5-Tetrahydrodipicolinate. 2,3,4,5-Tetrahydrodipicolinate + NAD+ + H2O <=> (2S,4S)-4-Hydroxy-2,3,4,5-tetrahydrodipicolinate + NADH + H+ (R04198, EC 1.17.1.8). Catalysed by 4-hydroxy-tetrahydrodipicolinate reductase: A6048_09130, A6048_14150.
- (2S,4S)-4-Hydroxy-2,3,4,5-tetrahydrodipicolinate => 2,3,4,5-Tetrahydrodipicolinate. 2,3,4,5-Tetrahydrodipicolinate + NADP+ + H2O <=> (2S,4S)-4-Hydroxy-2,3,4,5-tetrahydrodipicolinate + NADPH + H+ (R04199, EC 1.17.1.8). Catalysed by 4-hydroxy-tetrahydrodipicolinate reductase: A6048_09130, A6048_14150.

Other genes on the map:
- A6048_02025: aspartate-semialdehyde dehydrogenase [K00133; EC 1.2.1.11]
